Organism: Arabidopsis thaliana
Source: MapMan bin assignment (Mercator4 X4, Ensembl Plants 39)

Genes assigned to this bin (3):
- CYP707A2 (cytochrome P450, family 707, subfamily A, polypeptide 2)
- CYP707A3 (cytochrome P450, family 707, subfamily A, polypeptide 3)
- CYP707A1 (cytochrome P450, family 707, subfamily A, polypeptide 1)

MapMan bin: Phytohormones > abscisic acid > conjugation and degradation > abscisic acid hydroxylase
Identifier: 11.1.3.2
Parent bin: Phytohormones > abscisic acid > conjugation and degradation
